AGORA2 Lachnospiraceae nov ERR2221278: Propanoate metabolism
Organism: Lachnospiraceae nov ERR2221278
5 reactions and 25 genes.
Reactions are grouped by the subsystem they have in other AGORA2 strains.

1. S Propane 1 2 diol dehydratase, EC 4.2.1.28
   (S)-propane-1,2-diol -> H2O + Propanal  (cytoplasm)
   Genes: ERR2221278.contigs.RAST.CDS.3542 or ERR2221278.contigs.RAST.CDS.880

2. Acetoacetyl Coenzyme A:Acetate Coa-Transferase, EC 6.2.1.16
   Acetoacetate + ATP + CoA -> Acetoacetyl-CoA + AMP + Diphosphate  (cytoplasm)
   Genes: (ERR2221278.contigs.RAST.CDS.5088 or ERR2221278.contigs.RAST.CDS.3775 or ERR2221278.contigs.RAST.CDS.3778 or ERR2221278.contigs.RAST.CDS.5032) and unknown gene

3. 2-Oxobutanoate formate lyase, EC 2.3.1.54
   2-Oxobutanoate + CoA -> Formate + Propanoyl-CoA  (cytoplasm)
   Genes: ERR2221278.contigs.RAST.CDS.1209 or ERR2221278.contigs.RAST.CDS.4772 or ERR2221278.contigs.RAST.CDS.4239 or ERR2221278.contigs.RAST.CDS.3150 or ERR2221278.contigs.RAST.CDS.419 or ERR2221278.contigs.RAST.CDS.1 or ERR2221278.contigs.RAST.CDS.875 or ERR2221278.contigs.RAST.CDS.3471 or ERR2221278.contigs.RAST.CDS.1636 or ERR2221278.contigs.RAST.CDS.2 or ERR2221278.contigs.RAST.CDS.1385 or ERR2221278.contigs.RAST.CDS.1386 or ERR2221278.contigs.RAST.CDS.3091 or ERR2221278.contigs.RAST.CDS.945 or ERR2221278.contigs.RAST.CDS.4511 or ERR2221278.contigs.RAST.CDS.3149 or ERR2221278.contigs.RAST.CDS.4328

4. Phosphate acetyltransferase, EC 2.3.1.8
   phosphate + Propanoyl-CoA -> CoA + Propanoyl phosphate  (cytoplasm)
   Genes: ERR2221278.contigs.RAST.CDS.3817

5. Propionate kinase, EC 2.7.2.1
   ADP + Propanoyl phosphate <-> ATP + Propionate  (cytoplasm)
   Genes: ERR2221278.contigs.RAST.CDS.3816

Genes: ERR2221278.contigs.RAST.CDS.3542, ERR2221278.contigs.RAST.CDS.880, ERR2221278.contigs.RAST.CDS.5088, ERR2221278.contigs.RAST.CDS.3775, ERR2221278.contigs.RAST.CDS.3778, ERR2221278.contigs.RAST.CDS.5032, ERR2221278.contigs.RAST.CDS.1209, ERR2221278.contigs.RAST.CDS.4772, ERR2221278.contigs.RAST.CDS.4239, ERR2221278.contigs.RAST.CDS.3150, ERR2221278.contigs.RAST.CDS.419, ERR2221278.contigs.RAST.CDS.1, ERR2221278.contigs.RAST.CDS.875, ERR2221278.contigs.RAST.CDS.3471, ERR2221278.contigs.RAST.CDS.1636, ERR2221278.contigs.RAST.CDS.2, ERR2221278.contigs.RAST.CDS.1385, ERR2221278.contigs.RAST.CDS.1386, ERR2221278.contigs.RAST.CDS.3091, ERR2221278.contigs.RAST.CDS.945, ERR2221278.contigs.RAST.CDS.4511, ERR2221278.contigs.RAST.CDS.3149, ERR2221278.contigs.RAST.CDS.4328, ERR2221278.contigs.RAST.CDS.3816, ERR2221278.contigs.RAST.CDS.3817